Pathway: Monobactam biosynthesis - Bacteroides finegoldii
KEGG pathway bfin00261
Organism: Bacteroides finegoldii (Prokaryotes > Bacteria > Bacteroidota > Bacteroides)
Derived from the reference map by orthology, which does not show that the pathway is active here.
Only part of this genome's gene assignments is listed here.
Class: Metabolism > Biosynthesis of other secondary metabolites

Reactions
  L-Aspartate => 4-Phospho-L-aspartate. ATP + L-Aspartate <=> ADP + 4-Phospho-L-aspartate (R00480, EC 2.7.2.4). Catalysed by aspartate kinase: BFINE_30430, BFINE_54570; bifunctional aspartokinase / homoserine dehydrogenase 1: thrA (BFINE_01240).
  Sulfate => Adenylyl sulfate. ATP + Sulfate <=> Diphosphate + Adenylyl sulfate (R00529, EC 2.7.7.4). Catalysed by sulfate adenylyltransferase subunit 1: cysN (BFINE_43090); sulfate adenylyltransferase subunit 2: BFINE_43110.
  Pyruvate + L-Aspartate 4-semialdehyde => (2S,4S)-4-Hydroxy-2,3,4,5-tetrahydrodipicolinate. L-Aspartate 4-semialdehyde + Pyruvate <=> (2S,4S)-4-Hydroxy-2,3,4,5-tetrahydrodipicolinate + H2O (R10147, EC 4.3.3.7). Catalysed by 4-hydroxy-tetrahydrodipicolinate synthase: dapA (BFINE_37390).

Other genes on the map
  asd (BFINE_04030): aspartate-semialdehyde dehydrogenase [K00133; EC 1.2.1.11]
